EMBL GEMs Sulfitobacter geojensis MM 124: Citric Acid Cycle
Organism: Sulfitobacter geojensis MM 124
11 reactions and 12 genes.
The model file names no subsystems; reactions are grouped by the subsystem or pathway that their identifiers have in BiGG, VMH, KEGG or MetaCyc, so a group may be only a fragment of its pathway.

1. Oxoglutarate dehydrogenase (dihydrolipoamide S-succinyltransferase) (AKGDb), EC 2.3.1.61
   CoA + S Succinyldihydrolipoamide -> Succinyl-CoA + Dihydrolipoamide  (cytosol)
   Genes: odhB [WP_025043892_1]

2. Succinyl-CoA synthetase (ADP-forming) (SUCOAS), EC 6.2.1.5
   ATP + CoA + Succinate <-> ADP + Phosphate + Succinyl-CoA  (cytosol)
   Genes: sucD [WP_025043895_1] and sucC [WP_025043898_1]

3. Fumarase (FUM), EC 4.2.1.2
   Fumarate + H2O <-> L-Malate  (cytosol)
   Genes: fumC [WP_025044877_1]

4. Malate dehydrogenase (MDH), EC 1.1.1.37
   L-Malate + NAD+ <-> H+ + NADH + Oxaloacetate  (cytosol)
   Genes: mdh [WP_025043906_1] or Z947_RS0109640 [WP_025044099_1]

5. Citrate synthase (CS), EC 2.3.3.3
   Acetyl-CoA + H2O + Oxaloacetate -> Citrate + CoA + H+  (cytosol)
   Genes: gltA [WP_025045009_1]

6. Aconitase (ACONT), EC 4.2.1.3
   Citrate <-> Isocitrate  (cytosol)
   Genes: acnA [WP_025043862_1] or acnA [WP_025044174_1]

7. Aconitase (half-reaction B, Isocitrate hydro-lyase) (ACONTb), EC 4.2.1.3
   Cis-Aconitate + H2O <-> Isocitrate  (cytosol)
   Genes: acnA [WP_025044174_1]

8. Isocitrate dehydrogenase (NADP) (ICDHyr), EC 1.1.1.42
   Isocitrate + NADP+ <-> 2-Oxoglutarate + CO2 + NADPH  (cytosol)
   Genes: Z947_RS0109665 [WP_025044104_1] or Z947_RS0113595 [WP_025044840_1]

9. Aconitase (half-reaction A, Citrate hydro-lyase) (ACONTa), EC 4.2.1.3
   Citrate <-> Cis-Aconitate + H2O  (cytosol)
   Genes: acnA [WP_025044174_1]

10. Citrate lyase (CITL), EC 4.1.3.6
   Citrate -> Acetate + Oxaloacetate  (cytosol)
   Genes: Z947_RS0100470 [WP_025042359_1]

11. Succinate dehydrogenase (SUCD1), EC 1.3.5.1
   FADH2 + Fumarate -> FAD + Succinate  (cytosol)
   Genes: Z947_RS0111275 [WP_025044412_1]

Genes: acnA, odhB, Z947_RS0100470, gltA, fumC, Z947_RS0109665, Z947_RS0113595, mdh, Z947_RS0109640, Z947_RS0111275, sucD, sucC